Enterobacter hormaechei Y323

Carbohydrate-active enzymes of this genome, by CAZy family (locus or protein name [GenBank protein]).
Taxonomy ID: 158836
Lineage: cellular organisms; Bacteria; Pseudomonadati; Pseudomonadota; Gammaproteobacteria; Enterobacterales; Enterobacteriaceae; Enterobacter; Enterobacter cloacae complex
Glycoside Hydrolases (GH) in 69 proteins; GlycosylTransferases (GT) in 41 proteins; Polysaccharide Lyases (PL) in 1 proteins; Carbohydrate Esterases (CE) in 6 proteins; Auxiliary Activitys (AA) in 1 proteins; Carbohydrate-Binding Modules (CBM) in 15 proteins

GH1 (6): G5C52_17895 [QIF28052.1]; G5C52_17350 [QIF27950.1]; G5C52_12495 [QIF27056.1]; G5C52_05590 [QIF25805.1]; G5C52_19165 [QIF28284.1]; G5C52_17060 [QIF27896.1]
GH2 (2): G5C52_07340 [QIF26122.1]; G5C52_18290 [QIF28124.1]
GH3 (3): G5C52_20360 (BglX) [QIF28507.1]; G5C52_03280 [QIF25367.1]; G5C52_04190 (NagZ) [QIF25533.1]
GH4 (3): G5C52_18965 [QIF28244.1]; G5C52_12635 [QIF27082.1]; G5C52_03480 [QIF25404.1]
GH5 (1): G5C52_09935 [QIF26598.1]
GH8 (1): G5C52_13935 (BcsZ) [QIF29010.1]
GH13 (6): G5C52_01220 (TreY) [QIF25003.1]; G5C52_13770 [QIF27292.1]; G5C52_17205 [QIF27922.1]; G5C52_10260 (TreC) [QIF26655.1]; G5C52_00420 [QIF24851.1]; G5C52_21250 (AmyA) [QIF28670.1]
GH18 (1): G5C52_03640 [QIF25436.1]
GH18+CBM5+CBM5 (1): G5C52_05210 [QIF25730.1]
GH19+CBM73 (1): G5C52_05200 [QIF25728.1]
GH20 (1): G5C52_10230 [QIF26649.1]
GH23 (5): G5C52_05205 (IagB) [QIF25729.1]; G5C52_16730 (MltC) [QIF29031.1]; G5C52_18830 (MltF) [QIF28219.1]; G5C52_09430 (SltY) [QIF26508.1]; G5C52_22055 (EmtA) [QIF28817.1]
GH23+CBM50+CBM50 (1): G5C52_08435 (MltD) [QIF26324.1]
GH24 (2): G5C52_03940 [QIF28938.1]; G5C52_14000 (fragment) [QIF27330.1]
GH28 (1): G5C52_01360 [QIF25027.1]
GH31 (4): G5C52_12195 (YicI) [QIF27001.1]; G5C52_05565 [QIF25800.1]; G5C52_13080 [QIF27165.1]; G5C52_03690 [QIF25446.1]
GH32 (1): G5C52_01145 [QIF24988.1]
GH36 (2): G5C52_15810 [QIF27666.1]; G5C52_13185 [QIF27183.1]
GH37 (2): G5C52_14015 (TreF) [QIF27333.1]; G5C52_22070 [QIF28820.1]
GH38 (1): G5C52_06055 (MngB) [QIF25888.1]
GH43 (1): G5C52_08935 [QIF26414.1]
GH43+CBM91 (1): G5C52_10150 [QIF26635.1]
GH65 (1): G5C52_00455 [QIF24858.1]
GH73 (2): G5C52_04325 (FlgJ) [QIF25559.1]; G5C52_13775 [QIF27293.1]
GH77 (1): G5C52_14560 (MalQ) [QIF27437.1]
GH88 (1): G5C52_16325 [QIF27763.1]
GH102 (1): G5C52_17480 (MltA) [QIF27973.1]
GH103 (1): G5C52_17975 (MltB) [QIF28068.1]
GH105 (1): G5C52_21590 [QIF29066.1]
GH127 (1): G5C52_13700 [QIF27278.1]
GH154 (1): G5C52_16315 [QIF27761.1]
GH186 (2): G5C52_04480 (MdoG) [QIF25589.1]; G5C52_01615 [QIF25075.1]
GHnc (4): G5C52_22660 [QIF29096.1]; G5C52_22935 [QIF29136.1]; G5C52_17645 [QIF28004.1]; G5C52_04240 (YceG) [QIF25542.1]
GT2 (13): G5C52_12050 [QIF26974.1]; G5C52_16620 (PgaC) [QIF27817.1]; G5C52_11965 [QIF26957.1]; G5C52_12010 [QIF26966.1]; G5C52_04475 (MdoH) [QIF25588.1]; G5C52_18320 [QIF28130.1]; G5C52_20620 (WcaE) [QIF28558.1]; G5C52_14270 [QIF27381.1]; G5C52_12040 [QIF26972.1]; G5C52_20895 [QIF28608.1]; G5C52_20715 [QIF28576.1]; G5C52_13925 (BcsA) [QIF27316.1]; G5C52_20600 (WcaA) [QIF28554.1]
GT4 (6): G5C52_12030 [QIF26970.1]; G5C52_20720 [QIF28577.1]; G5C52_20645 (WcaI) [QIF28562.1]; G5C52_12035 [QIF26971.1]; G5C52_11970 [QIF26958.1]; G5C52_20675 (WcaL) [QIF28568.1]
GT5 (1): G5C52_14520 (GlgA) [QIF29014.1]
GT9 (3): G5C52_11995 (RfaF) [QIF26963.1]; G5C52_12000 (RfaC) [QIF26964.1]; G5C52_12025 (RfaQ) [QIF26969.1]
GT17 (1): G5C52_02120 [QIF25169.1]
GT19 (1): G5C52_08585 (LpxB) [QIF26348.1]
GT20 (1): G5C52_21470 (OtsA) [QIF28706.1]
GT26 (1): G5C52_11845 (RffM) [QIF26934.1]
GT28 (1): G5C52_09035 (MurG) [QIF26433.1]
GT30 (1): G5C52_12045 (WaaA) [QIF26973.1]
GT35 (2): G5C52_14555 (MalP) [QIF27436.1]; G5C52_14525 (GlgP) [QIF27430.1]
GT51 (4): G5C52_18980 (PbpC) [QIF28247.1]; G5C52_08740 (MrcB) [QIF26379.1]; G5C52_15490 (MtgA) [QIF27606.1]; G5C52_14655 (MrcA) [QIF27455.1]
GT56 (1): G5C52_11855 [QIF26936.1]
GT119 (2): G5C52_09040 (FtsW) [QIF26434.1]; G5C52_06415 (MrdB) [QIF25947.1]
GT120 (1): G5C52_11850 (WzyE) [QIF26935.1]
GT121 (1): G5C52_12015 [QIF26967.1]
GTnc (1): G5C52_20610 (WcaC) [QIF28556.1]
PL22 (1): G5C52_17275 [QIF27935.1]
CE4+GH153 (1): G5C52_16625 (PgaB) [QIF27818.1]
CE8 (1): G5C52_05880 [QIF25860.1]
CE9 (2): G5C52_15835 (NagA) [QIF27671.1]; G5C52_06255 (NagA) [QIF25924.1]
CE11 (1): G5C52_09005 (LpxC) [QIF26427.1]
CEnc (1): G5C52_03475 (ChbG) [QIF25403.1]
AA10+CBM73 (1): G5C52_10225 (GbpA) [QIF26648.1]
CBM34+GH13 (1): G5C52_07660 (MalZ) [QIF26185.1]
CBM48+GH13 (3): G5C52_01225 (GlgX) [QIF25004.1]; G5C52_14510 (GlgX) [QIF27428.1]; G5C52_01215 (TreZ) [QIF25002.1]
CBM50 (4): G5C52_16335 (LysM) [QIF27765.1]; G5C52_21680 (MepM) [QIF28747.1]; G5C52_17125 [QIF29038.1]; G5C52_17730 (NlpD) [QIF28021.1]
CBM96 (1): G5C52_03080 [QIF25330.1]
CBMnc+GH13 (1): G5C52_14505 (GlgB) [QIF27427.1]